MapMan bin: Protein biosynthesis > organelle machinery > plastidial ribosome > large ribosomal subunit proteome > component psRPL20
Species: Lolium perenne
Database: MapMan bin assignment (PLAZA 5.0)
Identifier: 17.7.2.1.18
Parent bin: Protein biosynthesis > organelle machinery > plastidial ribosome > large ribosomal subunit proteome

Genes assigned to this bin (1):
- V3.Lp_chr5_0G2948
